Isoquinoline alkaloid biosynthesis - Caprimulgus europaeus (Eurasian nightjar)
KEGG pathway ceur00950
Organism: Caprimulgus europaeus (Eurasian nightjar)
Projected from a reference pathway through KEGG orthologs, so not all of it need apply to this organism.
Only part of this genome's gene assignments is listed here.
Class: Metabolism > Biosynthesis of other secondary metabolites

Isoquinoline alkaloids are tyrosine-derived plant alkaloids with an isoquinoline skeleton. Among them benzylisoquinoline alkaloids form an important group with potent pharmacological activity, including analgesic compounds of morphine and codeine, and anti-infective agents of berberine, palmatine, and magnoflorine. Biosynthesis of isoquinoline alkaloids proceeds via decarboxylation of tyrosine or DOPA to yield dopamine, which together with 4-hydroxyphenylacetaldehyde, an aldehyde derived from tyrosine, is converted to reticuline, an important precursor of various benzylisoquinoline alkaloids.

Reactions
- L-Tyrosine => 3-(4-Hydroxyphenyl)pyruvate. L-Tyrosine + 2-Oxoglutarate <=> 3-(4-Hydroxyphenyl)pyruvate + L-Glutamate (R00734, EC 2.6.1.1, 2.6.1.5). Catalysed by tyrosine aminotransferase: TAT (306724651); aspartate aminotransferase, mitochondrial: LOC306724658 (306724658).
- L-Tyrosine => 3,4-Dihydroxy-L-phenylalanine. L-Tyrosine + Tetrahydrobiopterin + Oxygen <=> 3,4-Dihydroxy-L-phenylalanine + 4a-Hydroxytetrahydrobiopterin (R07212, EC 1.14.16.2). Catalysed by tyrosine 3-monooxygenase: LOC306718713 (306718713), TH (306725376).
